Organism: Desulfopila IMCC35008, genome GCF_010646885.2 (Thermodesulfobacteriota); 11 of 11 orthologous groups of one pathway present.

- MurA, UDP-N-acetylglucosamine enolpyruvyl transferase (COG0766; EC 2.5.1.7): GA520_RS05180 (WP_163339615.1, 424 aa)
  phosphoenolpyruvate + UDP-N-acetyl-alpha-D-glucosamine = UDP-N-acetyl-3-O-(1-carboxyvinyl)-alpha-D-glucosamine + phosphate
- MurB, UDP-N-acetylmuramate dehydrogenase (COG0812; 1.3.1.98): GA520_RS01260 (WP_163337216.1, 320 aa)
  UDP-N-acetyl-alpha-D-muramate + NADP(+) = UDP-N-acetyl-3-O-(1-carboxyvinyl)-alpha-D-glucosamine + NADPH + H(+)
- MurC, UDP-N-acetylmuramate-alanine ligase (COG0773; EC 6.3.2.8): GA520_RS04090 (WP_163337958.1, 458 aa), GA520_RS09310 (WP_304511316.1, 453 aa)
  UDP-N-acetyl-alpha-D-muramate + L-alanine + ATP = UDP-N-acetyl-alpha-D-muramoyl-L-alanine + ADP + phosphate + H(+)
- MurD, UDP-N-acetylmuramoylalanine-D-glutamate ligase (COG0771; EC 6.3.2.9): GA520_RS04080 (WP_163337960.1, 459 aa)
  UDP-N-acetyl-alpha-D-muramoyl-L-alanine + D-glutamate + ATP = UDP-N-acetyl-alpha-D-muramoyl-L-alanyl-D-glutamate + ADP + phosphate + H(+)
- MurE, UDP-N-acetylmuramyl tripeptide synthase (COG0769; EC 6.3.2.13): GA520_RS04070 (WP_163337962.1, 1024 aa)
  UDP-N-acetyl-alpha-D-muramoyl-L-alanyl-D-glutamate + meso-2,6-diaminopimelate + ATP = UDP-N-acetyl-alpha-D-muramoyl-L-alanyl-gamma-D-glutamyl-meso-2,6-diaminopimelate + ADP + phosphate + H(+)
- MurF, UDP-N-acetylmuramyl pentapeptide synthase (COG0770; EC 6.3.2.10): GA520_RS04070 (WP_163337962.1, 1024 aa)
  UDP-N-acetyl-alpha-D-muramoyl-L-alanyl-gamma-D-glutamyl-L-lysine + D-alanyl-D-alanine + ATP = UDP-N-acetyl-alpha-D-muramoyl-L-alanyl-gamma-D-glutamyl-L-lysyl-D-alanyl-D-alanine + ADP + phosphate + H(+)
- Rfe, UDP-N-acetylmuramyl pentapeptide phosphotransferase/UDP-N-acetylglucosamine-1-phosphate transferase (COG0472; EC 2.7.8.13): GA520_RS04075 (WP_163337961.1, 359 aa)
  UDP-N-acetyl-alpha-D-muramoyl-L-alanyl-gamma-D-glutamyl-L-lysyl-D-alanyl-D-alanine + di-trans,octa-cis-undecaprenyl phosphate = Mur2Ac(oyl-L-Ala-gamma-D-Glu-L-Lys-D-Ala-D-Ala)-di-trans,octa-cis-undecaprenyl diphosphate + UMP
- MurG, UDP-N-acetylglucosamine:LPS N-acetylglucosamine transferase (COG0707; EC 2.4.1.227): GA520_RS04085 (WP_163337959.1, 379 aa)
  Mur2Ac(oyl-L-Ala-gamma-D-Glu-L-Lys-D-Ala-D-Ala)-di-trans,octa-cis-undecaprenyl diphosphate + UDP-N-acetyl-alpha-D-glucosamine = beta-D-GlcNAc-(1->4)-Mur2Ac(oyl-L-Ala-gamma-D-Glu-L-Lys-D-Ala-D-Ala)-di-trans,octa-cis-undecaprenyl diphosphate + UDP + H(+)
- MurI, Glutamate racemase (COG0796; EC 5.1.1.3): GA520_RS03695 (WP_163338032.1, 258 aa)
  L-glutamate = D-glutamate
- DdlA, D-alanine-D-alanine ligase (COG1181; EC 6.3.2.4): GA520_RS01695 (WP_163340314.1, 312 aa), GA520_RS06270 (WP_163339051.1, 588 aa), GA520_RS11845 (WP_163339885.1, 716 aa)
  2 D-alanine + ATP = D-alanyl-D-alanine + ADP + phosphate + H(+)
- Alr, Alanine racemase (COG0787; EC 5.1.1.1): GA520_RS04980 (WP_163339653.1, 379 aa)
  L-alanine = D-alanine

Pathway or system: Mureine biosynthesis.
